One subsystem of AGORA2 Anaerosalibacter massiliensis ND1, a genome-scale metabolic model of Anaerosalibacter massiliensis ND1, version 2.01: 5 reactions and 4 genes.

- D-Glutamate <-> L-glutamate in the cytosol. glutamate racemase (EC 5.1.1.3), encoded by BN1059_RS02835. MetaNetX MNXR31606.
- 2-Oxoglutarate + L-alanine <-> L-glutamate + Pyruvate in the cytosol. L-Alanine Transaminase (EC 2.6.1.2), no gene assigned. Rhea 19456; KEGG R00258; MetaNetX MNXR95698.
- L-glutamate + H2O + NAD+ -> 2-Oxoglutarate + H+ + NADH + Ammonium in the cytosol. glutamate dehydrogenase (NAD) (EC 1.4.1.4), encoded by BN1059_RS01345. MetaNetX MNXR82979.
- 2 L-glutamate + NADP+ <-> 2-Oxoglutarate + L-glutamine + H+ + NADPH in the cytosol. L-Glutamate:NADP+ oxidoreductase (transaminating) (EC 1.4.1.13), encoded by unknown gene and BN1059_RS06250. MetaNetX MNXR31609.
- L-glutamine + H2O -> L-glutamate + Ammonium in the cytosol. glutaminase (EC 1.4.1.13, 1.4.7.1, 3.5.1.2, 3.5.1.38, 4.3.3.6, 6.3.4.2, 6.3.5.2, 6.3.5.4, 6.3.5.5), encoded by BN1059_RS12215. Rhea 15892; KEGG R00256; MetaNetX MNXR100030.

Genes: BN1059_RS01345, BN1059_RS12215, BN1059_RS06250, BN1059_RS02835

Subsystem: Glutamate metabolism